Oxidoreductases: acting on a peroxide as acceptor (EC 1.11) in the metabolic network seed_Seed243231_1 of Geobacter sulfurreducens (strain ATCC 51573 / DSM 12127 / PCA)

- hydrogen peroxide reductase (thioredoxin) (rxn09296): H2O2 + Thioredoxin => trdox + 2 H2O [cytoplasm]. Genes: peg.3259 or peg.3424. EC 1.11.1.-
- hydrogen-peroxide:hydrogen-peroxide oxidoreductase (rxn00006): 2 H2O2 => O2 + 2 H2O [cytoplasm]. Genes: peg.2087. EC 1.11.1.6, 1.11.1.21
